Organism: Darwinula stevensoni. Proteins placed by automatic annotation (unreviewed entries).

Sub-pathway: L-homoserine from L-aspartate
Step 1 of 3: aspartate kinase (EC 2.7.2.4). Genes: DSTB1V02_LOCUS14065 (A0A7R9FTT4)
  L-aspartate + ATP = 4-phospho-L-aspartate + ADP [RHEA:23776]

Sub-pathway: L-methionine from L-homocysteine (MetH route)
Step 1 of 1: methionine synthase (EC 2.1.1.13). Genes: DSTB1V02_LOCUS8289 (A0A7R8XDE5)
  (6S)-5-methyl-5,6,7,8-tetrahydrofolate + L-homocysteine = (6S)-5,6,7,8-tetrahydrofolate + L-methionine [RHEA:11172]

Not placed at a step:
Other members. Genes: DSTB1V02_LOCUS10260 (A0A7R9AAG5), DSTB1V02_LOCUS13821 (A0A7R9AHM0), DSTB1V02_LOCUS9904 (A0A7R9FPB0), DSTB1V02_LOCUS14591 (A0A7R9FTR3)

Pathway: L-methionine biosynthesis via de novo pathway (amino-acid biosynthesis) in Darwinula stevensoni.
